Pathway: ABC transporters - Gallus gallus (chicken)
KEGG pathway gga02010
Organism: Gallus gallus (chicken) (Eukaryotes > Animals > Birds > Galliformes)
Derived from the reference map by orthology, which does not show that the pathway is active here.
Class: Environmental Information Processing > Membrane transport

The ATP-binding cassette (ABC) transporters form one of the largest known protein families, and are widespread in bacteria, archaea, and eukaryotes. They couple ATP hydrolysis to active transport of a wide variety of substrates such as ions, sugars, lipids, sterols, peptides, proteins, and drugs. The structure of a prokaryotic ABC transporter usually consists of three components; typically two integral membrane proteins each having six transmembrane segments, two peripheral proteins that bind and hydrolyze ATP, and a periplasmic (or lipoprotein) substrate-binding protein. Many of the genes for the three components form operons as in fact observed in many bacterial and archaeal genomes. On the other hand, in a typical eukaryotic ABC transporter, the membrane spanning protein and the ATP-binding protein are fused, forming a multi-domain protein with the membrane-spanning domain (MSD) and the nucleotide-binding domain (NBD).

## Genes
- AvBD14 (100858701): gallinacin-14 precursor [K23125]
- ABCA1 (373945): ATP-binding cassette sub-family [K05641]
- ABCA7 (770610): ATP-binding cassette sub-family [K05641]
- ABCA2 (426955): ATP-binding cassette sub-family [K05642]
- ABCA3 (416386): ATP-binding cassette sub-family [K05643]
- ABCA4 (424490): retinal-specific ATP-binding cassette transporter isoform X1 [K05644]
- ABCA12 (424011): ATP-binding cassette sub-family [K05646]
- ABCA13 (420943): ATP-binding cassette sub-family [K05647]
- ABCA5 (417444): ATP-binding cassette sub-family [K05648]
- ABCA8 (417440): ATP-binding cassette sub-family [K05651]
- ABCA9 (417443): ATP-binding cassette sub-family [K05651]
- TAP1 (427727): antigen peptide transporter 1 [K05653; EC 7.4.2.14]
- TAP2 (427728): antigen peptide transporter 2 [K05654; EC 7.4.2.14]
- ABCB8 (107055879): ATP-binding cassette sub-family [K05655]
- ABCB9 (416834): ATP-binding cassette sub-family [K05656]
- ABCB10 (421537): ATP-binding cassette sub-family [K05657]
- ABCB1 (395712): ATP binding cassette subfamily [K05658; EC 7.6.2.2]
- ABCB1LA (420534): multidrug resistance protein 1 isoform X1 [K05659; EC 7.6.2.2]
- ABCB5 (420606): ATP-binding cassette sub-family [K05660]
- ABCB6 (425721): ATP-binding cassette sub-family [K05661]
- ABCB7 (422326): ATP-binding cassette sub-family [K05662]
- ABCB11 (424170): bile salt export pump isoform X2 [K05664]
- ABCC1 (395416): multidrug resistance-associated protein 1 [K05665; EC 7.6.2.3]
